Glutathione biosynthesis in Ascosphaera apis ARSEF 7405

Class: Sulfur metabolism. Proteins placed by automatic annotation (unreviewed entries).

Sub-pathway: glutathione from L-cysteine and L-glutamate
Step 1 of 2: glutamate--cysteine ligase (EC 6.3.2.2). Genes: AAP_05472 (A0A167VN57)
  L-cysteine + L-glutamate + ATP = gamma-L-glutamyl-L-cysteine + ADP + phosphate + H(+) [RHEA:13285]
Step 2 of 2: glutathione synthase (EC 6.3.2.3). Genes: AAP_05383 (A0A167VRH3)
  gamma-L-glutamyl-L-cysteine + glycine + ATP = glutathione + ADP + phosphate + H(+) [RHEA:13557]

Not placed at a step:
Other members. Genes: AAP_05455 (A0A167VMQ9)
